# Nitrotoluene degradation - Tepidanaerobacter acetatoxydans Re1
KEGG pathway tae00633
Organism: Tepidanaerobacter acetatoxydans Re1 (Prokaryotes > Bacteria > Clostridia > Tepidanaerobacter)
The steps and any description are KEGG's general ones. This genome's genes are matched to them by orthology.
Class: Metabolism > Xenobiotics biodegradation and metabolism

[Reactions]
- 2,4-Diamino-6-nitrotoluene <=> 2,4-Diamino-6-hydroxylaminotoluene (R08034, EC 1.2.7.1, 1.2.7.4). Catalysed by pyruvate ferredoxin oxidoreductase alpha subunit: porA (TepiRe1_2369); pyruvate ferredoxin oxidoreductase beta subunit: porB (TepiRe1_2368); pyruvate ferredoxin oxidoreductase delta subunit: TepiRe1_2370; pyruvate ferredoxin oxidoreductase gamma subunit: porC (TepiRe1_2371); anaerobic carbon-monoxide dehydrogenase iron sulfur subunit: cooF (TepiRe1_0597); anaerobic carbon-monoxide dehydrogenase catalytic subunit: cooS (TepiRe1_0598).

[Compounds on the reference map, across all species]
4-Cresol; (S)-Methylmalonate semialdehyde; 2,4-Dinitrotoluene; 2,4-Diaminotoluene; Trinitrotoluene; 4-Hydroxylamino-2,6-dinitrotoluene; 2-Hydroxylamino-4,6-dinitrotoluene; 4-Amino-2,6-dinitrotoluene; 2-Amino-4,6-dinitrotoluene; 2,4-Diamino-6-nitrotoluene; 2,6-Diamino-4-nitrotoluene; 2-Amino-4-nitrotoluene; 2,4-Diamino-6-hydroxylaminotoluene; 2,4,6-Triaminotoluene; 2,4,6-Trihydroxytoluene; 2,4-Dihydroxylamino-6-nitrotoluene; 4-Amino-2-hydroxylamino-6-nitrotoluene; 4,4',6,6'-Tetranitro-2,2'-azoxytoluene; 2,4',6,6'-Tetranitro-2',4-azoxytoluene; 2,2',6,6'-Tetranitro-4,4'-azoxytoluene; 2-Amino-5-hydroxyl-4-hydroxylamino-6-nitrotoluene; 4-Acetamido-2-amino-6-nitrotoluene; 4-Methyl-5-nitrocatechol; 2-Hydroxy-5-methylquinone; 2,4,5-Trihydroxytoluene; cis,cis-2,4-Dihydroxy-5-methyl-6-oxo-2,4-hexadienoate; 4-Amino-2-nitrotoluene

[Related pathways]
- Valine, leucine and isoleucine degradation
